One subsystem of EMBL GEMs Bacillus solani FJAT 18043, a genome-scale metabolic model of Bacillus solani FJAT 18043: 16 reactions and 21 genes.
The model file names no subsystems; reactions are grouped by the subsystem or pathway that their identifiers have in BiGG, VMH, KEGG or MetaCyc, so a group may be only a fragment of its pathway.

1. Formate dehydrogenase (quinone-8) (periplasm)
   2 H+ [cytosol] + Ubiquinone-8 [cytosol] + Formate [periplasm] → Ubiquinol-8 [cytosol] + CO2 [periplasm] + H+ [periplasm]
   Genes: WP_053478486.1 and WP_056686833.1

2. Glycerol-3-phosphate dehydrogenase (ubiquinone-8)
   Glycerol 3-phosphate + Ubiquinone-8 → Dihydroxyacetone phosphate + Ubiquinol-8  (cytosol)
   Genes: WP_056685290.1

3. Glycerol-3-phosphate dehydrogenase (demethylmenaquinone-8), EC 1.1.99.5
   2-Demethylmenaquinone 8 + Glycerol 3-phosphate → 2-Demethylmenaquinol 8 + Dihydroxyacetone phosphate  (cytosol)
   Genes: WP_056685290.1

4. Glucose dehydrogenase (ubiquinone-8 as acceptor) (periplasm)
   Ubiquinone-8 [cytosol] + D-Glucose [periplasm] + H2O [periplasm] → Ubiquinol-8 [cytosol] + D-Gluconate [periplasm] + H+ [periplasm]
   Genes: WP_056686857.1

5. L-Lactate dehydrogenase (ubiquinone), EC 1.1.2.3
   L-Lactate + Ubiquinone-8 → Pyruvate + Ubiquinol-8  (cytosol)
   Genes: WP_053475803.1 and WP_053477511.1 and WP_056684391.1

6. NADPH Quinone Reductase (Ubiquinone-8)
   H+ + NADPH + Ubiquinone-8 → NADP+ + Ubiquinol-8  (cytosol)
   Genes: WP_056682958.1

7. Nitrate reductase (Ubiquinol-8)
   2 H+ [cytosol] + Nitrate [cytosol] + Ubiquinol-8 [cytosol] → H2O [cytosol] + Nitrite [cytosol] + Ubiquinone-8 [cytosol] + 2 H+ [extracellular space]
   Genes: WP_053476300.1 and WP_053476301.1 and WP_053476302.1 and WP_056684960.1

8. Nitrite Reductase (NADH), EC 1.7.1.4
   5 H+ + 3 NADH + Nitrite → 2 H2O + 3 NAD+ + Ammonium  (cytosol)
   Genes: WP_053478001.1

9. QRr
   H+ + NADPH + Ubiquinone → NADP+ + Ubiquinol  (cytosol)
   Genes: WP_056682958.1

10. Thioredoxin reductase (NADPH), EC 1.8.1.9
   H+ + NADPH + Oxidized thioredoxin → NADP+ + Reduced thioredoxin  (cytosol)
   Genes: WP_053477800.1 or WP_053478000.1 or WP_053478368.1 or WP_053478809.1 or WP_056682401.1 or WP_056686153.1 or WP_056686892.1

11. Formate Dehydrogenase (menaquinone-8) (periplasm)
   2 H+ [cytosol] + Menaquinone 8 [cytosol] + Formate [periplasm] → Menaquinol 8 [cytosol] + CO2 [periplasm] + H+ [periplasm]
   Genes: WP_053478486.1 and WP_056686833.1

12. Nitrate reductase (Menaquinol-8)
   2 H+ [cytosol] + Menaquinol 8 [cytosol] + Nitrate [cytosol] → H2O [cytosol] + Menaquinone 8 [cytosol] + Nitrite [cytosol] + 2 H+ [extracellular space]
   Genes: WP_053476300.1 and WP_053476301.1 and WP_053476302.1 and WP_056684960.1

13. Glycerol-3-phosphate dehydrogenase (menaquinone-8)
   Glycerol 3-phosphate + Menaquinone 8 → Dihydroxyacetone phosphate + Menaquinol 8  (cytosol)
   Genes: WP_056685290.1

14. L-Lactate dehydrogenase (menaquinone), EC 1.1.2.3
   L-Lactate + Menaquinone 8 → Menaquinol 8 + Pyruvate  (cytosol)
   Genes: WP_053475803.1 and WP_053477511.1 and WP_056684391.1

15. NADH dehydrogenase (menaquinone-8 & 0 protons)
   H+ + Menaquinone 8 + NADH → Menaquinol 8 + NAD+  (cytosol)
   Genes: WP_053477573.1

16. NADPH Quinone Reductase (Menaquinone-8)
   H+ + Menaquinone 8 + NADPH → Menaquinol 8 + NADP+  (cytosol)
   Genes: WP_053477573.1

Subsystem: Oxidative Phosphorylation